Pathway: Streptomycin biosynthesis - Cronobacter condimenti
KEGG pathway ccon00521
Organism: Cronobacter condimenti (Prokaryotes > Bacteria > Enterobacteria > Cronobacter)
Derived from the reference map by orthology, which does not show that the pathway is active here.
Class: Metabolism > Biosynthesis of other secondary metabolites

Streptomycin is an aminocyclitol-aminoglycoside antibiotic produced by Streptomyces griseus. Streptomycin consists of aminocyclitol (streptidine), 6-deoxyhexose (streptose), and N-methyl-L-glucosamine moieties, which are formed by independent biosynthetic pathways. All of the moieties are derived from D-glucose. The streptidine moiety is synthesized via myo-inositol, which is then oxidized at C-1 and transaminated to give scyllo-inosamine. After phosphorylation, the compound is transamidinated by arginine. The same procedure is repeated at the C-3 position. The streptose moiety is made from D-glucose via a dTDP-glucose pathway. The exact biosynthetic route for the N-methyl-L-glucosamine moiety is unknown, though the biosynthetic gene cluster have been proposed.

## dTDP-L-Rha biosynthesis, Glc-1P => dTDP-L-Rha (module M00793, partly present)
(1) D-Glucose 1-phosphate => dTDP-glucose. dTTP + D-Glucose 1-phosphate <=> Diphosphate + dTDP-glucose (R02328, EC 2.7.7.24). Catalysed by glucose-1-phosphate thymidylyltransferase: AFK62_01295.
(2) dTDP-glucose => dTDP-4-oxo-6-deoxy-D-glucose. dTDP-glucose <=> dTDP-4-oxo-6-deoxy-D-glucose + H2O (R06513, EC 4.2.1.46). Catalysed by dTDP-glucose 4,6-dehydratase: AFK62_01290.
(3) dTDP-4-oxo-6-deoxy-D-glucose => dTDP-4-dehydro-beta-L-rhamnose. Reaction R06514. No gene is listed for this step.
(4) dTDP-4-dehydro-beta-L-rhamnose => dTDP-L-rhamnose. Reaction R02777. No gene is listed for this step.

## Further reactions
* D-Glucose 1-phosphate <=> D-Glucose 6-phosphate (R08639, EC 5.4.2.2). Catalysed by phosphoglucomutase: AFK62_06015.
* 1D-myo-Inositol 3-phosphate => myo-Inositol. 1D-myo-Inositol 3-phosphate + H2O <=> myo-Inositol + Orthophosphate (R01187, EC 3.1.3.25). Catalysed by myo-inositol-1(or 4)-monophosphatase: AFK62_14840.
* myo-Inositol => 2,4,6/3,5-Pentahydroxycyclohexanone. myo-Inositol + NAD+ <=> 2,4,6/3,5-Pentahydroxycyclohexanone + NADH + H+ (R01183, EC 1.1.1.18). Catalysed by myo-inositol 2-dehydrogenase / D-chiro-inositol 1-dehydrogenase: AFK62_04565.
* D-Glucose => D-Glucose 6-phosphate. ATP + D-Glucose <=> ADP + D-Glucose 6-phosphate (R00299, EC 2.7.1.2). Catalysed by glucokinase: glk (AFK62_14220).
